Porphyrin metabolism - Kribbella soli
KEGG pathway ksl00860
Organism: Kribbella soli (Prokaryotes > Bacteria > Actinomycetota > Kribbella)
Derived from the reference map by orthology, which does not show that the pathway is active here.
Class: Metabolism > Metabolism of cofactors and vitamins

Siroheme biosynthesis, glutamyl-tRNA => siroheme (module M00846, partly present):
Step 1: L-Glutamyl-tRNA(Glu) => (S)-4-Amino-5-oxopentanoate. Reaction R04109. No gene is listed for this step.
Step 2: (S)-4-Amino-5-oxopentanoate => 5-Aminolevulinate. Reaction R02272. No gene is listed for this step.
Step 3: 5-Aminolevulinate => Porphobilinogen. 2 5-Aminolevulinate <=> Porphobilinogen + 2 H2O (R00036, EC 4.2.1.24). Catalysed by porphobilinogen synthase: hemB (OG809_07620).
Step 4: Porphobilinogen => Hydroxymethylbilane. 4 Porphobilinogen + H2O <=> Hydroxymethylbilane + 4 Ammonia (R00084, EC 2.5.1.61). Catalysed by hydroxymethylbilane synthase: hemC (OG809_07630).
Step 5: Hydroxymethylbilane => Uroporphyrinogen III. Hydroxymethylbilane <=> Uroporphyrinogen III + H2O (R03165, EC 4.2.1.75). Catalysed by uroporphyrinogen-III synthase: OG809_18795.
Step 6: Uroporphyrinogen III => Precorrin 2. 2 S-Adenosyl-L-methionine + Uroporphyrinogen III <=> 2 S-Adenosyl-L-homocysteine + Precorrin 2 (R03194, EC 2.1.1.107). Catalysed by uroporphyrin-III C-methyltransferase / precorrin-2 dehydrogenase / sirohydrochlorin ferrochelatase: cobA (OG809_29795).
Step 7: Precorrin 2 => Sirohydrochlorin. Precorrin 2 + NAD+ <=> Sirohydrochlorin + NADH + H+ (R03947, EC 1.3.1.76). Catalysed by uroporphyrin-III C-methyltransferase / precorrin-2 dehydrogenase / sirohydrochlorin ferrochelatase: cobA.
Step 8: Sirohydrochlorin => Siroheme. Siroheme + 2 H+ <=> Fe2+ + Sirohydrochlorin (R02864, EC 4.99.1.4). Catalysed by uroporphyrin-III C-methyltransferase / precorrin-2 dehydrogenase / sirohydrochlorin ferrochelatase: cobA.

Heme biosynthesis, plants and bacteria, glutamate => heme (module M00121, partly present):
Step 1: L-Glutamate => L-Glutamyl-tRNA(Glu). Reaction R05578. No gene is listed for this step.
Step 2: L-Glutamyl-tRNA(Glu) => (S)-4-Amino-5-oxopentanoate. Reaction R04109. No gene is listed for this step.
Step 3: (S)-4-Amino-5-oxopentanoate => 5-Aminolevulinate. Reaction R02272. No gene is listed for this step.
Step 4: 5-Aminolevulinate => Porphobilinogen. Reaction R00036 (hemB), as in step 3 of module M00846.
Step 5: Porphobilinogen => Hydroxymethylbilane. Reaction R00084 (hemC), as in step 4 of module M00846.
Step 6: Hydroxymethylbilane => Uroporphyrinogen III. Reaction R03165 (OG809_18795), as in step 5 of module M00846.
Step 7: Uroporphyrinogen III => Coproporphyrinogen III. Uroporphyrinogen III <=> Coproporphyrinogen III + 4 CO2 (R03197, EC 4.1.1.37). Catalysed by uroporphyrinogen decarboxylase: hemE (OG809_29335).
Step 8: Coproporphyrinogen III => Protoporphyrinogen IX. Reaction R03220 or R06895. No gene is listed for this step.
Step 9: Protoporphyrinogen IX => Protoporphyrin. Protoporphyrinogen IX + 3 Oxygen <=> Protoporphyrin + 3 Hydrogen peroxide (R03222, EC 1.3.3.4). Catalysed by protoporphyrinogen/coproporphyrinogen III oxidase: hemG (OG809_29345).
Step 10: Protoporphyrin => Heme. Reaction R00310. No gene is listed for this step.

Further reactions:
- Cobalt-precorrin 4 => Cobalt-precorrin 5A. Cobalt-precorrin 4 + S-Adenosyl-L-methionine <=> Cobalt-precorrin 5A + S-Adenosyl-L-homocysteine (R05810, EC 2.1.1.271). Catalysed by precorrin-4/cobalt-precorrin-4 C11-methyltransferase: cobM (OG809_00445).
- Cobalt-dihydro-precorrin 6 => Cobalt-precorrin 7. Cobalt-dihydro-precorrin 6 + S-Adenosyl-L-methionine <=> Cobalt-precorrin 7 + S-Adenosyl-L-homocysteine + CO2 (R07774, EC 2.1.1.196). Catalysed by precorrin-6B C5,15-methyltransferase / cobalt-precorrin-6B C5,C15-methyltransferase: cbiE (OG809_00450).
- Cobalt-precorrin 7 => Cobalt-precorrin 8. Cobalt-precorrin 7 + S-Adenosyl-L-methionine <=> Cobalt-precorrin 8 + S-Adenosyl-L-homocysteine (R07775, EC 2.1.1.289). Catalysed by precorrin-6B C5,15-methyltransferase / cobalt-precorrin-6B C5,C15-methyltransferase: cbiE.
- Cobalt-precorrin 8 <=> Cobyrinate (R05814, EC 5.4.99.60). Catalysed by precorrin-8X/cobalt-precorrin-8 methylmutase: OG809_41680.
- Precorrin 4 => Precorrin 5. S-Adenosyl-L-methionine + Precorrin 4 <=> S-Adenosyl-L-homocysteine + Precorrin 5 (R05181, EC 2.1.1.133). Catalysed by precorrin-4/cobalt-precorrin-4 C11-methyltransferase: cobM.
- Precorrin 5 => Precorrin 6X. Precorrin 6X + Acetate + S-Adenosyl-L-homocysteine <=> Precorrin 5 + S-Adenosyl-L-methionine + H2O (R05219, EC 2.1.1.152). Catalysed by precorrin-6A synthase: cobF (OG809_41635).
- Precorrin 6Y => Precorrin 8X. 2 S-Adenosyl-L-methionine + Precorrin 6Y <=> 2 S-Adenosyl-L-homocysteine + Precorrin 8X + CO2 (R05149, EC 2.1.1.132). Catalysed by precorrin-6B C5,15-methyltransferase / cobalt-precorrin-6B C5,C15-methyltransferase: cbiE.
- Precorrin 8X <=> Hydrogenobyrinate (R05177, EC 5.4.99.61). Catalysed by precorrin-8X/cobalt-precorrin-8 methylmutase: OG809_41680.
- Hydrogenobyrinate a,c diamide => Cob(II)yrinate a,c diamide. Hydrogenobyrinate a,c diamide + Cobalt ion + ATP + H2O <=> Cob(II)yrinate a,c diamide + Orthophosphate + ADP + H+ (R05227, EC 6.6.1.2). Catalysed by cobaltochelatase CobN: cobN (OG809_28670).
- Cob(II)yrinate a,c diamide => Adenosyl cobyrinate a,c diamide. 2 ATP + 2 Cob(II)yrinate a,c diamide + [Reduced NADPH---hemoprotein reductase] <=> 2 Triphosphate + 2 Adenosyl cobyrinate a,c diamide + [Oxidized NADPH---hemoprotein reductase] (R12184, EC 2.5.1.17). Catalysed by cob(I)alamin adenosyltransferase: cobO (OG809_28705).
- Adenosine-GDP-cobinamide + alpha-Ribazole => Cobamide coenzyme. Cobamide coenzyme + GMP <=> Adenosine-GDP-cobinamide + alpha-Ribazole (R05223, EC 2.7.8.26). Catalysed by adenosylcobinamide-GDP ribazoletransferase: cobS (OG809_26345).
- Coproporphyrinogen III => Coproporphyrin III. Coproporphyrinogen III + 3 Oxygen <=> Coproporphyrin III + 3 Hydrogen peroxide (R04178, EC 1.3.3.15). Catalysed by protoporphyrinogen/coproporphyrinogen III oxidase: hemG.
- Cob(I)yrinate a,c diamide => Adenosyl cobyrinate a,c diamide. Cob(I)yrinate a,c diamide + ATP <=> Adenosyl cobyrinate a,c diamide + Triphosphate (R05220, EC 2.5.1.17). Catalysed by cob(I)alamin adenosyltransferase: cobO.
- Uroporphyrinogen I => Coproporphyrinogen I. Uroporphyrinogen I <=> Coproporphyrinogen I + 4 CO2 (R04972, EC 4.1.1.37). Catalysed by uroporphyrinogen decarboxylase: hemE.
- Fe2+ => Fe3+. Oxygen + 4 Fe2+ + 4 H+ <=> 4 Fe3+ + 2 H2O (R00078, EC 1.16.3.1). Catalysed by bacterioferritin: bfr (OG809_03145); bacterioferritin B: OG809_30520.
- Cob(I)alamin => Cobamide coenzyme. ATP + Cob(I)alamin <=> Triphosphate + Cobamide coenzyme (R01492, EC 2.5.1.17). Catalysed by cob(I)alamin adenosyltransferase: cobO.
- Cobinamide => Adenosyl cobinamide. ATP + Cobinamide <=> Triphosphate + Adenosyl cobinamide (R07268, EC 2.5.1.17). Catalysed by cob(I)alamin adenosyltransferase: cobO.
